Chromatin organisation > nucleosome remodeling > ISWI chromatin remodeling complexes > ISWI-CDD complex > component DDR
Quercus lobata, MapMan bin assignment (PLAZA 5.0)

Identifier: 12.4.2.4.1
Parent bin: Chromatin organisation > nucleosome remodeling > ISWI chromatin remodeling complexes > ISWI-CDD complex

Genes assigned to this bin (6):
- LOC115965630 (uncharacterized LOC115965630)
- LOC115975801 (uncharacterized LOC115975801)
- LOC115975824 (uncharacterized LOC115975824)
- QL10p014593
- QL10p022421
- QL12p030938
